A KEGG organism pathway
Organism: Streptomyces koyangensis (Prokaryotes > Bacteria > Actinomycetota > Streptomyces)
Derived from the reference map by orthology, which does not show that the pathway is active here.

Genes
  D0C37_16335: peptidylprolyl isomerase [K03767; EC 5.2.1.8]

This pathway is Viral life cycle - HIV-1 - Streptomyces koyangensis.
KEGG pathway sky03250
Class: Genetic Information Processing > Information processing in viruses
